Aliivibrio_sp__A24_bc68__testmultiplegenomes_RAST_fbamodel_SEED_model (TheMEMOLab/SalmonMicrobialGenomeAtlas_SMGA): Alanine, aspartate and glutamate metabolism
Organism: Aliivibrio sp.
20 reactions and 28 genes.
The model file names no subsystems; reactions are grouped by the subsystem or pathway that their identifiers have in BiGG, VMH, KEGG or MetaCyc, so a group may be only a fragment of its pathway.

- L-Alanine + Glyoxalate <=> Pyruvate + Glycine in the cytosol_0. L-Alanine:glyoxylate aminotransferase (EC 2.6.1.44), encoded by Aliivibrio_sp._A24_bc68__testmultiplegenomes.RAST.CDS.2532.
- 2-Oxoglutarate + L-Alanine <=> Pyruvate + L-Glutamate in the cytosol_0. L-Alanine:2-oxoglutarate aminotransferase (EC 2.6.1.2), encoded by Aliivibrio_sp._A24_bc68__testmultiplegenomes.RAST.CDS.949.
- H2O + NAD + L-Alanine <=> NADH + NH3 + Pyruvate + H+ in the cytosol_0. L-Alanine:NAD+ oxidoreductase (deaminating) (EC 1.4.1.1), encoded by Aliivibrio_sp._A24_bc68__testmultiplegenomes.RAST.CDS.1932.
- L-Glutamine + D-fructose-6-phosphate <=> L-Glutamate + D-Glucosamine phosphate in the cytosol_0. L glutamine D fructose 6 phosphate isomerase deaminating (EC 2.6.1.16), encoded by Aliivibrio_sp._A24_bc68__testmultiplegenomes.RAST.CDS.254.
- H2O + NAD + L-Glutamate <=> NADH + NH3 + 2-Oxoglutarate + H+ in the cytosol_0. L-Glutamate:NAD+ oxidoreductase (deaminating) (EC 1.4.1.2, 1.4.1.3, 1.4.1.4), encoded by Aliivibrio_sp._A24_bc68__testmultiplegenomes.RAST.CDS.1481.
- H2O + NADP + L-Glutamate <=> NADPH + NH3 + 2-Oxoglutarate + H+ in the cytosol_0. L-Glutamate:NADP+ oxidoreductase (deaminating) (EC 1.4.1.3, 1.4.1.4), encoded by (Aliivibrio_sp._A24_bc68__testmultiplegenomes.RAST.CDS.1131 or Aliivibrio_sp._A24_bc68__testmultiplegenomes.RAST.CDS.491 or Aliivibrio_sp._A24_bc68__testmultiplegenomes.RAST.CDS.1653) or Aliivibrio_sp._A24_bc68__testmultiplegenomes.RAST.CDS.490.
- 2-Oxoglutarate + L-Aspartate <=> L-Glutamate + Oxaloacetate in the cytosol_0. L-Aspartate:2-oxoglutarate aminotransferase (EC 2.6.1.1), encoded by Aliivibrio_sp._A24_bc68__testmultiplegenomes.RAST.CDS.3550 or (Aliivibrio_sp._A24_bc68__testmultiplegenomes.RAST.CDS.2832 or Aliivibrio_sp._A24_bc68__testmultiplegenomes.RAST.CDS.1196 or Aliivibrio_sp._A24_bc68__testmultiplegenomes.RAST.CDS.566).
- ATP + NH3 + L-Glutamate => ADP + Phosphate + L-Glutamine + H+ in the cytosol_0. L-Glutamate:ammonia ligase (ADP-forming) (EC 6.3.1.2), encoded by Aliivibrio_sp._A24_bc68__testmultiplegenomes.RAST.CDS.2765.
- H2O + ATP + L-Aspartate + L-Glutamine => PPi + AMP + L-Glutamate + 2 H+ + L-Asparagine in the cytosol_0. L-aspartate:L-glutamine amido-ligase (AMP-forming) (EC 6.3.5.4), encoded by Aliivibrio_sp._A24_bc68__testmultiplegenomes.RAST.CDS.2038.
- L-Glutamate + H+ => CO2 + GABA in the cytosol_0. L glutamate 1 carboxy lyase 4 aminobutanoate forming (EC 4.1.1.15), encoded by Aliivibrio_sp._A24_bc68__testmultiplegenomes.RAST.CDS.1757 or Aliivibrio_sp._A24_bc68__testmultiplegenomes.RAST.CDS.1943.
- NADP + 2 L-Glutamate <=> NADPH + 2-Oxoglutarate + L-Glutamine + H+ in the cytosol_0. L-Glutamate:NADP+ oxidoreductase (transaminating) (EC 1.4.1.13), encoded by (Aliivibrio_sp._A24_bc68__testmultiplegenomes.RAST.CDS.491 or Aliivibrio_sp._A24_bc68__testmultiplegenomes.RAST.CDS.1131 or Aliivibrio_sp._A24_bc68__testmultiplegenomes.RAST.CDS.1653) and Aliivibrio_sp._A24_bc68__testmultiplegenomes.RAST.CDS.490.
- H2O + L-Glutamine => NH3 + L-Glutamate in the cytosol_0. L-Glutamine amidohydrolase (EC 3.5.1.2, 3.5.1.38, 6.3.5.4), encoded by Aliivibrio_sp._A24_bc68__testmultiplegenomes.RAST.CDS.2446 or Aliivibrio_sp._A24_bc68__testmultiplegenomes.RAST.CDS.2381 or Aliivibrio_sp._A24_bc68__testmultiplegenomes.RAST.CDS.2382.
- 2 H2O + NADP + 1-Pyrroline-5-carboxylate <=> NADPH + L-Glutamate + H+ in the cytosol_0. S 1 pyrroline 5 carboxylate NADP plus oxidoreductase (EC 1.5.1.12), encoded by Aliivibrio_sp._A24_bc68__testmultiplegenomes.RAST.CDS.3503.
- H2O + L-Asparagine => NH3 + L-Aspartate in the cytosol_0. L-Asparagine amidohydrolase (EC 3.5.1.1, 3.5.1.38), encoded by Aliivibrio_sp._A24_bc68__testmultiplegenomes.RAST.CDS.976.
- H2O + O2 + L-Aspartate => NH3 + H2O2 + Oxaloacetate in the cytosol_0. L-Aspartic acid:oxygen oxidoreductase (deaminating) (EC 1.4.3.16, 1.4.3.2), encoded by Aliivibrio_sp._A24_bc68__testmultiplegenomes.RAST.CDS.521.
- L-Aspartate <=> D-Aspartate in the cytosol_0. aspartate racemase (EC 5.1.1.13), encoded by Aliivibrio_sp._A24_bc68__testmultiplegenomes.RAST.CDS.1125.
- ATP + L-Aspartate + Citrulline => PPi + AMP + 2 H+ + L-Argininosuccinate in the cytosol_0. L-Citrulline:L-aspartate ligase (AMP-forming) (EC 6.3.4.5), encoded by Aliivibrio_sp._A24_bc68__testmultiplegenomes.RAST.CDS.314.
- L-Argininosuccinate <=> L-Arginine + Fumarate in the cytosol_0. 2 Nomega L argininosuccinate arginine lyase fumarate forming (EC 4.3.2.1), encoded by Aliivibrio_sp._A24_bc68__testmultiplegenomes.RAST.CDS.315.
- L-Aspartate <=> NH3 + Fumarate in the cytosol_0. L-Aspartate ammonia-lyase (EC 3.5.1.38, 4.3.1.1), encoded by Aliivibrio_sp._A24_bc68__testmultiplegenomes.RAST.CDS.265.
- H2O + 2 ATP + CO2 + NH3 => 2 ADP + Phosphate + 3 H+ + Carbamoylphosphate in the cytosol_0. Carbon dioxide ammonia ligase ADP forming carbamate phosphorylating (EC 6.3.4.16, 6.3.4.16-), encoded by Aliivibrio_sp._A24_bc68__testmultiplegenomes.RAST.CDS.538.